Organism: Nocardia stercoris. Proteins placed by automatic annotation (unreviewed entries).

Sub-pathway: 1,4-dihydroxy-2-naphthoate from chorismate
Step 2 of 7: 2-succinyl-5-enolpyruvyl-6-hydroxy-3-cyclohexene-1-carboxylic-acid synthase (EC 2.2.1.9). Genes: menD (EBN03_19880, A0A3M2KZP8)
  isochorismate + 2-oxoglutarate + H(+) = 5-enolpyruvoyl-6-hydroxy-2-succinyl-cyclohex-3-ene-1-carboxylate + CO2 [RHEA:25593]
Step 4 of 7: o-succinylbenzoate synthase (EC 4.2.1.113). Genes: menC (EBN03_06000, A0A3M2L8J5)
  (1R,6R)-6-hydroxy-2-succinyl-cyclohexa-2,4-diene-1-carboxylate = 2-succinylbenzoate + H2O [RHEA:10196]
Step 6 of 7: 1,4-dihydroxy-2-naphthoyl-CoA synthase (EC 4.1.3.36). Genes: menB (EBN03_19865, A0A3M2KZJ6)
  2-succinylbenzoyl-CoA + H(+) = 1,4-dihydroxy-2-naphthoyl-CoA + H2O [RHEA:26562]

Pathway: 1,4-dihydroxy-2-naphthoate biosynthesis (quinol/quinone metabolism) in Nocardia stercoris.
